Organism: Xenorhabdus beddingii. Proteins placed by automatic annotation (unreviewed entries).

Sub-pathway: KDO(2)-lipid A from CMP-3-deoxy-D-manno-octulosonate and lipid IV(A)
Step 3 of 4: Kdo2-lipid IVA acyltransferase (EC 2.3.1.241). Genes: lpxL (Xbed_00794, A0A1Y2SQR6)
  an alpha-Kdo-(2->4)-alpha-Kdo-(2->6)-lipid IVA + a fatty acyl-[ACP] = an alpha-Kdo-(2->4)-alpha-Kdo-(2->6)-(acyl)-lipid IVA + holo-[ACP] [RHEA:69396]
Step 4 of 4: acyl-Kdo2-lipid IVA acyltransferase (EC 2.3.1.243). Genes: lpxM (Xbed_02289, A0A1Y2SL73)
  an alpha-Kdo-(2->4)-alpha-Kdo-(2->6)-(acyl)-lipid IVA + a fatty acyl-[ACP] = an alpha-Kdo-(2->4)-alpha-Kdo-(2->6)-lipid A + holo-[ACP] [RHEA:69400]

Not placed at a step:
Other members. Genes: acpP (Xbed_02167, A0A1Y2SM76)

Pathway: KDO(2)-lipid A biosynthesis (glycolipid biosynthesis) in Xenorhabdus beddingii.
